Glutathione metabolism - Acidianus sulfidivorans
KEGG pathway asul00480
Organism: Acidianus sulfidivorans (Prokaryotes > Archaea > Thermoproteota > Acidianus)
The steps and any description are KEGG's general ones. This genome's genes are matched to them by orthology.
Only part of this genome's gene assignments is listed here.
Class: Metabolism > Metabolism of other amino acids

## Reactions
Glutathione => Cys-Gly + L-Glutamate. Glutathione + H2O <=> Cys-Gly + L-Glutamate (R00494, EC 3.4.19.13). Catalysed by gamma-glutamyltranspeptidase / glutathione hydrolase: DFR86_08155.
Cys-Gly => Glycine + L-Cysteine. Cys-Gly + H2O <=> L-Cysteine + Glycine (R00899, EC 3.4.11.2). Catalysed by aminopeptidase N: DFR86_01440.
Glutathione + L-Amino acid => (5-L-Glutamyl)-L-amino acid + Cys-Gly. Glutathione + L-Amino acid <=> Cys-Gly + (5-L-Glutamyl)-L-amino acid (R01262, EC 2.3.2.2). Catalysed by gamma-glutamyltranspeptidase / glutathione hydrolase: DFR86_08155.
R-S-Glutathione => R-S-Cysteinylglycine + L-Glutamate. R-S-Glutathione + H2O <=> R-S-Cysteinylglycine + L-Glutamate (R03916, EC 2.3.2.2). Catalysed by gamma-glutamyltranspeptidase / glutathione hydrolase: DFR86_08155.
R-S-Cysteinylglycine => S-Substituted L-cysteine + Glycine. R-S-Cysteinylglycine + H2O <=> S-Substituted L-cysteine + Glycine (R04951, EC 3.4.11.2). Catalysed by aminopeptidase N: DFR86_01440.
NADP+ => NADPH. Isocitrate + NADP+ <=> 2-Oxoglutarate + CO2 + NADPH + H+ (R00267, EC 1.1.1.42). Catalysed by isocitrate dehydrogenase: DFR86_02315.
Putrescine => Spermidine. S-Adenosylmethioninamine + Putrescine <=> 5'-Methylthioadenosine + Spermidine (R01920, EC 2.5.1.16). Catalysed by spermidine synthase: speE (DFR86_06595).
Cadaverine => Aminopropylcadaverine. S-Adenosylmethioninamine + Cadaverine <=> 5'-Methylthioadenosine + Aminopropylcadaverine (R08359, EC 2.5.1.16). Catalysed by spermidine synthase: speE.
